Organism: Pandion haliaetus. Proteins placed by automatic annotation (unreviewed entries).

Member: UDP-glucose--hexose-1-phosphate uridylyltransferase (EC 2.7.7.12). Genes: Galt (PANHAL_R06827, A0A7L2WGS8)
  alpha-D-galactose 1-phosphate + UDP-alpha-D-glucose = alpha-D-glucose 1-phosphate + UDP-alpha-D-galactose [RHEA:13989]
Member: UDP-glucose 4-epimerase (EC 5.1.3.2); UDP-N-acetylglucosamine 4-epimerase (EC 5.1.3.7). Genes: Gale (PANHAL_R00421, A0A7L2X1G1)
  UDP-alpha-D-glucose = UDP-alpha-D-galactose [RHEA:22168]
  UDP-N-acetyl-alpha-D-glucosamine = UDP-N-acetyl-alpha-D-galactosamine [RHEA:20517]

Pathway: galactose metabolism (carbohydrate metabolism) in Pandion haliaetus.
